Valine, leucine, and isoleucine metabolism in Hyphomonas johnsonii MHS 2
Subsystem of EMBL GEMs Hyphomonas johnsonii MHS 2, a genome-scale metabolic model of Hyphomonas johnsonii MHS 2. It holds 21 reactions and 21 genes.
The model file names no subsystems; reactions are grouped by the subsystem or pathway that their identifiers have in BiGG, VMH, KEGG or MetaCyc, so a group may be only a fragment of its pathway.

1. 3-hydroxyisobutyryl-CoA hydrolase, EC 3.1.2.4
   H2O + (S)-3-Hydroxyisobutyryl-CoA => CoA + H+ + 3-Hydroxy-2-methylpropanoate  (cytosol)
   Genes: WP_035612983.1

2. 3-hydroxyisobutyrate dehydrogenase, EC 1.1.1.35
   NAD+ + 3-Hydroxy-2-methylpropanoate => H+ + NADH + (S)-Methylmalonate semialdehyde  (cytosol)
   Genes: WP_035614647.1 or WP_035614717.1

3. Acetolactate synthase, EC 2.2.1.6
   H+ + 2 Pyruvate => (S)-2-Acetolactate + CO2  (cytosol)
   Genes: WP_035615685.1 and WP_035615688.1

4. Ketol-acid reductoisomerase (2,3-dihydroxy-3-methylbutanoate), EC 1.1.1.86
   (R)-2,3-Dihydroxy-3-methylbutanoate + NADP+ <=> (S)-2-Acetolactate + H+ + NADPH  (cytosol)
   Genes: WP_035615681.1

5. Acyl CoA dehydrogenase  isobutyryl CoA, EC 1.3.99.2
   O2 + 2 Isobutyryl-CoA => 2 H2O + 2 2-Methylprop-2-enoyl-CoA  (cytosol)
   Genes: WP_035618316.1

6. Dihydroxy-acid dehydratase (2,3-dihydroxy-3-methylbutanoate), EC 4.2.1.9
   (R)-2,3-Dihydroxy-3-methylbutanoate => 3-Methyl-2-oxobutanoate + H2O  (cytosol)
   Genes: WP_035614762.1 or WP_084141723.1

7. 2-isopropylmalate synthase, EC 2.3.3.13
   3-Methyl-2-oxobutanoate + Acetyl-CoA + H2O => 3-Carboxy-3-hydroxy-4-methylpentanoate + CoA + H+  (cytosol)
   Genes: WP_035617347.1

8. 2-isopropylmalate hydratase, EC 4.2.1.33
   2-Isopropylmaleate + H2O <=> 3-Carboxy-3-hydroxy-4-methylpentanoate  (cytosol)
   Genes: WP_035617085.1 or (WP_035617085.1 and WP_035617088.1) or (WP_035617085.1 and WP_035618409.1) or (WP_035617088.1 and WP_035618407.1)

9. Valine dehydrogenase, EC 1.4.1.23, 1.4.1.9
   H2O + NAD+ + L-Valine <=> 3-Methyl-2-oxobutanoate + H+ + NADH + Ammonium  (cytosol)
   Genes: WP_035619396.1

10. Valine transaminase, EC 2.6.1.6
   2-Oxoglutarate + L-Valine <=> 3-Methyl-2-oxobutanoate + L-Glutamate  (cytosol)
   Genes: WP_035615502.1 or WP_035616847.1

11. Isoleucine transaminase, EC 2.6.1.42
   2-Oxoglutarate + L-Isoleucine <=> (S)-3-Methyl-2-oxopentanoate + L-Glutamate  (cytosol)
   Genes: WP_035615502.1

12. Leucine transaminase, EC 2.6.1.67
   2-Oxoglutarate + L-Leucine <=> 4-Methyl-2-oxopentanoate + L-Glutamate  (cytosol)
   Genes: WP_035616847.1

13. Leucine transaminase (irreversible), EC 2.6.1.67
   4-Methyl-2-oxopentanoate + L-Glutamate => 2-Oxoglutarate + L-Leucine  (cytosol)
   Genes: WP_035615502.1

14. L leucine dehydrogenase, EC 1.4.1.9
   H2O + L-Leucine + NAD+ <=> 4-Methyl-2-oxopentanoate + H+ + NADH + Ammonium  (cytosol)
   Genes: WP_035619396.1

15. 3-isopropylmalate dehydrogenase, EC 1.1.1.85
   3-Carboxy-2-hydroxy-4-methylpentanoate + NAD+ => 3-Carboxy-4-methyl-2-oxopentanoate + H+ + NADH  (cytosol)
   Genes: WP_035617096.1

16. 2-Oxo-4-methyl-3-carboxypentanoate decarboxylation, EC 1.1.1.85
   3-Carboxy-4-methyl-2-oxopentanoate + H+ => 4-Methyl-2-oxopentanoate + CO2  (cytosol)
   Genes: none (spontaneous)

17. 3-isopropylmalate dehydratase, EC 4.2.1.33
   3-Carboxy-2-hydroxy-4-methylpentanoate <=> 2-Isopropylmaleate + H2O  (cytosol)
   Genes: WP_035617085.1 or (WP_035617085.1 and WP_035617088.1) or (WP_035617085.1 and WP_035618409.1) or (WP_035617088.1 and WP_035618407.1)

18. L-threonine deaminase, EC 4.3.1.19
   L-Threonine => 2-Oxobutanoate + Ammonium  (cytosol)
   Genes: WP_035612735.1 or WP_035614779.1 or WP_035618123.1

19. 2-aceto-2-hydroxybutanoate synthase, EC 2.2.1.6
   2-Oxobutanoate + H+ + Pyruvate => (S)-2-Aceto-2-hydroxybutanoate + CO2  (cytosol)
   Genes: WP_035615685.1 and WP_035615688.1

20. Ketol-acid reductoisomerase (2-Acetolactate), EC 1.1.1.86
   (S)-2-Aceto-2-hydroxybutanoate + H+ + NADPH <=> (R)-2,3-Dihydroxy-3-methylpentanoate + NADP+  (cytosol)
   Genes: WP_035615681.1

21. Dihydroxy-acid dehydratase (2,3-dihydroxy-3-methylpentanoate), EC 4.2.1.9
   (R)-2,3-Dihydroxy-3-methylpentanoate => (S)-3-Methyl-2-oxopentanoate + H2O  (cytosol)
   Genes: WP_035614762.1 or WP_084141723.1